Fatty acid biosynthesis in Sphaerulina musiva SO2202

Class: Lipid metabolism. Proteins placed by automatic annotation (unreviewed entries).

Member: very-long-chain (3R)-3-hydroxyacyl-CoA dehydratase (EC 4.2.1.134). Genes: SEPMUDRAFT_59447 (M3DB26), SEPMUDRAFT_69704 (N1QE20)
  a very-long-chain (3R)-3-hydroxyacyl-CoA = a very-long-chain (2E)-enoyl-CoA + H2O [RHEA:45812]
Member: very-long-chain 3-oxoacyl-CoA reductase (EC 1.1.1.330). Genes: SEPMUDRAFT_127516 (N1QER3)
  a very-long-chain (3R)-3-hydroxyacyl-CoA + NADP(+) = a very-long-chain 3-oxoacyl-CoA + NADPH + H(+) [RHEA:48680]
